Target: PLD1
Organism: Homo sapiens
Evidence: text mining, prediction, high-throughput screens or automatic expansion of pathway diagrams; not curated as such by hand
Identifier: Q13393
Protein name: Phospholipase D1

Text-mined or predicted regulation:
- RPS6KA3 (Ribosomal protein S6 kinase alpha-3) acts on PLD1 [REACH, Sparser; PMID 26437780, 30728767]
- NFKB1 complex induces transcription of PLD1 [ExTRI; PMID 19478552, 23689131]
- NFKB1+NFKB2 complex induces transcription of PLD1 [ExTRI; PMID 19478552, 23689131]
- NFKB1+REL complex induces transcription of PLD1 [ExTRI; PMID 19478552, 23689131]
- NFKB1+RELA complex induces transcription of PLD1 [ExTRI; PMID 19478552, 23689131]
- NFKB1+RELB complex induces transcription of PLD1 [ExTRI; PMID 19478552, 23689131]
- NFKB2 complex induces transcription of PLD1 [ExTRI; PMID 19478552, 23689131]
- NFKB2+REL complex induces transcription of PLD1 [ExTRI; PMID 19478552, 23689131]
- NFKB2+RELA complex induces transcription of PLD1 [ExTRI; PMID 19478552, 23689131]
- NFKB2+RELB complex induces transcription of PLD1 [ExTRI; PMID 19478552, 23689131]
- REL complex induces transcription of PLD1 [ExTRI; PMID 19478552, 23689131]
- RELA complex induces transcription of PLD1 [ExTRI; PMID 19478552, 23689131]
- RELA+RELB complex induces transcription of PLD1 [ExTRI; PMID 19478552, 23689131]
- RELB complex induces transcription of PLD1 [ExTRI; PMID 19478552, 23689131]
- REL+RELA complex induces transcription of PLD1 [ExTRI; PMID 19478552, 23689131]
- REL+RELB complex induces transcription of PLD1 [ExTRI; PMID 19478552, 23689131]
- CEBPB (CCAAT/enhancer-binding protein beta) induces transcription of PLD1 [ExTRI, GEREDB, ReMap, DoRothEA confidence D; PMID 19950202]
- Transcription factors without a cited paper, each regulates transcription of PLD1: ADNP, AHR, AR, ARID3A, ARNT, ATF7, BHLHE40, BRF2, CDX2, CEBPD, CEBPG, CUX1, ESRRA, ETV4, FOSL1, FOSL2, FOXK2, FOXM1, FOXO1, FOXP1, GATA1, GRHL2, GTF2B, HHEX, HIF1A, HMBOX1, HNF1B, HOXA9, HOXB13, HOXB7, IKZF1, IRF9, JUNB, KLF4, MAFB, MAFF, MAFG, MAFK, MBD3, MEIS2, MNT, MYBL2, MYC, MYNN, NCOA3, NFIC, NFKB2, NR1H2, NR2F2, NR3C1, ONECUT1, PAX8, PBX2, PBX3, PPARG, RELA, RUNX2, SETDB1, SMAD1, SOX10, SOX11, SOX13, SOX2, SOX6, SOX9, TAL1, TBP, TBX21, TEAD4, TERF1, TGIF2, TP63, TP73, TWIST1, XBP1, ZEB2, ZHX1, ZHX2, ZNF175, ZNF207, ZNF384, ZNF750 [ReMap, DoRothEA confidence D]; CTCF, E2F1, EGR1, ESR1, STAT1, TFAP2C [PAZAR, DoRothEA confidence D]; EBF1 [ARACNe-GTEx, ENCODE-proximal, ReMap, DoRothEA confidence C]; ELF3 [JASPAR, ReMap, DoRothEA confidence C]; EP300 [ENCODE-proximal]; FOS, GATA2, GATA3, HNF4A, MITF, SPI1, TP53 [PAZAR, ReMap, DoRothEA confidence B]; FOXA1 [ENCODE-proximal, PAZAR, ReMap, DoRothEA confidence B]; FOXA2, JUN, JUND, STAT3 [ENCODE-proximal, ReMap, DoRothEA confidence D]; MEIS1, PDX1 [HOCOMOCO, ReMap, DoRothEA confidence C]
- Phosphorylation at Thr147 by RPS6KA3 [REACH, Sparser; PMID 26437780, 30728767]